Organism: Rhizobium sophorae. Proteins placed by automatic annotation (unreviewed entries).

Member: UDP-glucose 4-epimerase (EC 5.1.3.2). Genes: galE (G9X64_12135, A0A7Y3S532), galE (G9X64_33370, A0A7Y3SCT2), galE (G9X64_21750, A0A7Y3WGB8), galE (G9X64_21525, A0A7Y3WGC8)
  UDP-alpha-D-glucose = UDP-alpha-D-galactose [RHEA:22168]

Pathway: galactose metabolism (carbohydrate metabolism) in Rhizobium sophorae.
